One subsystem of KBase model GCF_000017505.1, a genome-scale metabolic model of Anaeromyxobacter sp. Fw109-5: 7 reactions and 12 genes.
The model file names no subsystems; reactions are grouped by the subsystem or pathway that their identifiers have in BiGG, VMH, KEGG or MetaCyc, so a group may be only a fragment of its pathway.

- NADH + H+ + 2 NO ⇌ H2O + NAD + Nitrous oxide in the cytosol. nitrous-oxide:NAD+ oxidoreductase (EC 1.7.1.14), encoded by ANAE109_RS23505 or ANAE109_RS14140.
- H+ + H2CO3 ⇌ H2O + CO2 in the cytosol. carbonate hydro-lyase (carbon-dioxide-forming) (EC 4.2.1.1), encoded by ANAE109_RS05925 and ANAE109_RS14560 and ANAE109_RS12565.
- NADH + 2 O2 + 2 NO ⇌ NAD + H+ + 2 Nitrate in the cytosol. nitric oxide, NAD(P)H2:oxygen oxidoreductase (EC 1.14.12.17), encoded by ANAE109_RS14430.
- NADPH + 2 O2 + 2 NO ⇌ NADP + H+ + 2 Nitrate in the cytosol. nitric oxide, NADPH2:oxygen oxidoreductase (EC 1.14.12.17), encoded by ANAE109_RS14430.
- 2 H2O + NH3 + 6 Cytochrome c3+ ⇌ 8 H+ + Nitrite + 6 Cytochrome c2+ in the cytosol. ammonia:ferricytochrome-c oxidoreductase (EC 1.7.2.2), encoded by ANAE109_RS04885 and ANAE109_RS04930.
- 3 NADH + 5 H+ + Nitrite → 2 H2O + 3 NAD + NH3 in the cytosol. ammonium-hydroxide:NADP+ oxidoreductase (EC 1.6.6.-, 1.7.1.15, 1.7.1.4), encoded by ANAE109_RS11460.
- 16 H2O + 16 ATP + N2 + 8 Reducedferredoxin ⇌ 16 ADP + 16 Phosphate + 2 NH3 + 6 H+ + 8 Oxidizedferredoxin + H2 in the cytosol. reduced ferredoxin:dinitrogen oxidoreductase (ATP-hydrolysing) (EC 1.18.6.1), encoded by ANAE109_RS15530 or ANAE109_RS15525 or ANAE109_RS15535.

Genes: ANAE109_RS23505, ANAE109_RS14140, ANAE109_RS11460, ANAE109_RS05925, ANAE109_RS14560, ANAE109_RS12565, ANAE109_RS14430, ANAE109_RS04885, ANAE109_RS04930, ANAE109_RS15530, ANAE109_RS15525, ANAE109_RS15535

Subsystem: Nitrogen metabolism